Organism: Glycine max
Source: MapMan bin assignment (PLAZA 5.0)

Genes assigned to this bin (2):
- LOC100782598 (eukaryotic translation initiation factor 3 subunit A)
- LOC100803796 (eukaryotic translation initiation factor 3 subunit A)

MapMan bin: Protein biosynthesis > translation initiation > Pre-Initiation Complex (PIC) module > eIF3 mRNA-to-PIC binding complex > component eIF3a
Identifier: 17.4.1.3.1
Parent bin: Protein biosynthesis > translation initiation > Pre-Initiation Complex (PIC) module > eIF3 mRNA-to-PIC binding complex
